MapMan bin: Protein homeostasis > autophagy > phagophore expansion > ATG8-binding cargo receptor activities > cargo receptor protein (NBR1)
Species: Oryza sativa ssp. japonica
Database: MapMan bin assignment (PLAZA 5.0)
Identifier: 19.3.3.1.2
Parent bin: Protein homeostasis > autophagy > phagophore expansion > ATG8-binding cargo receptor activities

Genes assigned to this bin (2):
- LOC4329846 (protein NBR1 homolog)
- LOC4336158 (protein NBR1 homolog)
